# Protein modification > phosphorylation > CMGC protein kinase superfamily > CDK protein kinase families > protein kinase (CDKD/CDK7)

Organism: Utricularia gibba
Source: MapMan bin assignment (PLAZA 5.0)

Genes assigned to this bin (1):
- unitig_26.g9675

Identifier: 18.4.3.1.4
Parent bin: Protein modification > phosphorylation > CMGC protein kinase superfamily > CDK protein kinase families
